L-phenylalanine degradation in Kribbella antiqua

Class: Amino-acid degradation. Proteins placed by automatic annotation (unreviewed entries).

Other members. Genes: EV646_106415 (A0A4R2IWF0)
